Organism: Dioscorea dumetorum
Source: MapMan bin assignment (PLAZA 5.0)

Voltage-gated anion channel (10):
DDU565G0133, DDU613G0291, DDU801G0170, DDU473G0221, DDU521G0074, DDU895G0004, DDU914G0093, DDU273G0250, DDU843G0002, DDU624G0024

Outer membrane porin (2):
DDU326G0012 DDU477G0019

Outer membrane porin (2):
DDU878G0018 DDU407G0721

Outer membrane porin (3):
DDU273G0266 DDU394G0019 DDU801G0014

Outer membrane porin (1):
DDU556G1008

Outer membrane porin (3):
DDU359G0018, DDU613G0708, DDU888G0041

MapMan bin: Solute transport > porins
Identifier: 24.4
Parent bin: Solute transport
Child terms with annotated genes: Solute transport > porins > voltage-gated anion channel (VDAC) (10); Solute transport > porins > outer membrane porin (OEP21) (2); Solute transport > porins > outer membrane porin (OEP23) (2); Solute transport > porins > outer membrane porin (OEP24) (3); Solute transport > porins > outer membrane porin (OEP37) (1); Solute transport > porins > outer membrane porin (OEP40) (3)
